# Coenzyme metabolism > biotin biosynthesis > biotin synthase

Organism: Miscanthus sinensis
Source: MapMan bin assignment (PLAZA 5.0)

Genes assigned to this bin (2):
- Misin13G172800
- MisinT448900

Identifier: 7.6.3
Parent bin: Coenzyme metabolism > biotin biosynthesis
